Organism: Cedecea neteri. Proteins placed by automatic annotation (unreviewed entries).

Sub-pathway: agmatine from L-arginine
Step 1 of 1: arginine decarboxylase (EC 4.1.1.19). Genes: speA (JT31_15830, A0A089RHT7)
  L-arginine + H(+) = agmatine + CO2 [RHEA:17641]

Pathway: agmatine biosynthesis (amine and polyamine biosynthesis) in Cedecea neteri.
